Pathway: Biosynthesis of siderophore group nonribosomal peptides - Leclercia sp. W17
KEGG pathway lee01053
Organism: Leclercia sp. W17 (Prokaryotes > Bacteria > Enterobacteria > Leclercia)
The steps and any description are KEGG's general ones. This genome's genes are matched to them by orthology.
Class: Metabolism > Metabolism of terpenoids and polyketides

Reactions:
  Chorismate <=> Isochorismate (R01717, EC 5.4.4.2). Catalysed by isochorismate synthase: DVA44_17765; menaquinone-specific isochorismate synthase: DVA44_07050.
  Isochorismate => (2S,3S)-2,3-Dihydro-2,3-dihydroxybenzoate. Isochorismate + H2O <=> (2S,3S)-2,3-Dihydro-2,3-dihydroxybenzoate + Pyruvate (R03037, EC 3.3.2.1). Catalysed by bifunctional isochorismate lyase / aryl carrier protein: DVA44_17755.
  (2S,3S)-2,3-Dihydro-2,3-dihydroxybenzoate => 2,3-Dihydroxybenzoate. (2S,3S)-2,3-Dihydro-2,3-dihydroxybenzoate + NAD+ <=> 2,3-Dihydroxybenzoate + NADH + H+ (R01505, EC 1.3.1.28). Catalysed by 2,3-dihydro-2,3-dihydroxybenzoate dehydrogenase: DVA44_17750.
  2,3-Dihydroxybenzoate => Enterochelin. 6 ATP + 3 2,3-Dihydroxybenzoate + 3 L-Serine <=> Enterochelin + 6 AMP + 6 Diphosphate (R07644, EC 6.3.2.14). Catalysed by bifunctional isochorismate lyase / aryl carrier protein: DVA44_17755; enterobactin synthetase component D / holo-[acyl-carrier protein] synthase: DVA44_17990; 2,3-dihydroxybenzoate---[aryl-carrier protein] ligase: DVA44_17760; L-serine---[L-seryl-carrier protein] ligase: entF (DVA44_17800).

Other genes on the map:
  DVA44_17745: proofreading thioesterase EntH [K24147]

Compounds on the reference map, across all species:
Citrate; 2,3-Dihydroxybenzoate; 3,4-Dihydroxybenzoate; Chorismate; Spermidine; Salicylate; Isochorismate; 3-Dehydroshikimate; (2S,3S)-2,3-Dihydro-2,3-dihydroxybenzoate; Enterochelin; Vibriobactin; Pyochelin; Yersiniabactin; Mycobactin S; Corynebactin; Myxochelin A; Myxochelin B; 3,4-Dihydroxybenzoyl-[aryl-carrier protein]; (3,4-Dihydroxybenzoyl)adenylate; N-Citryl-spermidine; N1-(3,4-Dihydroxybenzoyl)-N8-citryl spermidine; N8,N'8-Citryl-bis(spermidine); N1-(3,4-Dihydroxybenzoyl)-N8,N'8-citryl-bis(spermidine); Petrobactin

Related pathways:
  Phenylalanine, tyrosine and tryptophan biosynthesis
